Cell cycle organisation > mitosis and meiosis > meiotic recombination > meiotic crossover > FANCM-MHF DNA remodeling complex > component MHF1
Citrus clementina, MapMan bin assignment (PLAZA 5.0)

Identifier: 13.3.5.5.4.2
Parent bin: Cell cycle organisation > mitosis and meiosis > meiotic recombination > meiotic crossover > FANCM-MHF DNA remodeling complex

Genes assigned to this bin (1):
- LOC18044347 (protein MHF1 homolog)
